Peptidoglycan degradation in Microbulbifer agarilyticus

Class: Cell wall degradation. Proteins placed by automatic annotation (unreviewed entries).

Member. Genes: mpaA (Mag101_10565, A0A1Q2M5V5)
  L-alanyl-gamma-D-glutamyl-meso-2,6-diaminopimelate + H2O = L-alanyl-D-glutamate + meso-2,6-diaminopimelate [RHEA:28398]
